GMP biosynthesis in Pseudolabrys taiwanensis

Class: Purine metabolism. Proteins placed by automatic annotation (unreviewed entries).

Sub-pathway: GMP from XMP (L-Gln route)
Step 1 of 1: GMP synthase (glutamine-hydrolyzing) (EC 6.3.5.2). Genes: guaA (DW352_08685, A0A345ZUI4)
  XMP + L-glutamine + ATP + H2O = GMP + L-glutamate + AMP + diphosphate + 2 H(+) [RHEA:11680]
